A KEGG organism pathway
Organism: Clostridium pasteurianum DSM 525 = ATCC 6013 (Prokaryotes > Bacteria > Clostridia > Clostridium)
Genes are placed on KEGG's reference pathway by orthology. The organism may not use every step.

Reaction sequence 1:
1) L-Glutamate => N-Acetyl-L-glutamate. Acetyl-CoA + L-Glutamate <=> CoA + N-Acetyl-L-glutamate (R00259, EC 2.3.1.1). Catalysed by glutamate N-acetyltransferase / amino-acid N-acetyltransferase: argJ (CLPA_c16470).
2) N-Acetyl-L-glutamate => N-Acetyl-L-glutamate 5-phosphate. ATP + N-Acetyl-L-glutamate <=> ADP + N-Acetyl-L-glutamate 5-phosphate (R02649, EC 2.7.2.8). Catalysed by acetylglutamate kinase: argB1 (CLPA_c13830), argB (CLPA_c16490).
3) N-Acetyl-L-glutamate 5-phosphate => N-Acetyl-L-glutamate 5-semialdehyde. N-Acetyl-L-glutamate 5-semialdehyde + Orthophosphate + NADP+ <=> N-Acetyl-L-glutamate 5-phosphate + NADPH + H+ (R03443, EC 1.2.1.38). Catalysed by N-acetyl-gamma-glutamyl-phosphate reductase: argC (CLPA_c16480).
4) N-Acetyl-L-glutamate 5-semialdehyde => N-Acetylornithine. N-Acetylornithine + 2-Oxoglutarate <=> N-Acetyl-L-glutamate 5-semialdehyde + L-Glutamate (R02283, EC 2.6.1.11). Catalysed by acetylornithine/N-succinyldiaminopimelate aminotransferase: argD1 (CLPA_c04980), argD2 (CLPA_c16500).
5) N-Acetylornithine <=> L-Ornithine. N-Acetylornithine + L-Glutamate <=> L-Ornithine + N-Acetyl-L-glutamate (R02282, EC 2.3.1.35). Catalysed by glutamate N-acetyltransferase / amino-acid N-acetyltransferase: argJ.

Reaction sequence 2:
1) Carbamoyl phosphate + L-Ornithine => L-Citrulline. Carbamoyl phosphate + L-Ornithine <=> Orthophosphate + L-Citrulline (R01398, EC 2.1.3.3). Catalysed by ornithine carbamoyltransferase: argF (CLPA_c01460).
2) L-Citrulline + L-Aspartate => N-(L-Arginino)succinate. ATP + L-Citrulline + L-Aspartate <=> AMP + Diphosphate + N-(L-Arginino)succinate (R01954, EC 6.3.4.5). Catalysed by argininosuccinate synthase: argG (CLPA_c14690).
3) N-(L-Arginino)succinate => L-Arginine + Fumarate. N-(L-Arginino)succinate <=> Fumarate + L-Arginine (R01086, EC 4.3.2.1). Catalysed by argininosuccinate lyase: argH (CLPA_c14700).

Reaction sequence 3 (genes listed for only part of it):
1) Ammonia => L-Glutamine. ATP + L-Glutamate + Ammonia <=> ADP + Orthophosphate + L-Glutamine (R00253, EC 6.3.1.2). Catalysed by glutamine synthetase: glnA (CLPA_c38000).
2) L-Glutamine => Carbamoyl phosphate. 2 ATP + L-Glutamine + HCO3- + H2O <=> 2 ADP + Orthophosphate + L-Glutamate + Carbamoyl phosphate (R00575, EC 6.3.5.5). Catalysed by carbamoyl-phosphate synthase large subunit: carB (CLPA_c26820); carbamoyl-phosphate synthase small subunit: carA (CLPA_c26830).
3) Carbamoyl phosphate => L-Citrulline. Reaction R01398 (argF), as in step 1 of reaction sequence 2.
4) L-Citrulline => N-(L-Arginino)succinate. Reaction R01954 (argG), as in step 2 of reaction sequence 2.
5) N-(L-Arginino)succinate => L-Arginine. Reaction R01086 (argH), as in step 3 of reaction sequence 2.
6) L-Arginine => CO2 + Ammonia. Reaction R13308. No gene is listed for this step.

Further reactions:
L-Arginine => L-Ornithine + Urea. L-Arginine + H2O <=> L-Ornithine + Urea (R00551, EC 3.5.3.1). Catalysed by arginase: rocF (CLPA_c26290).
L-Glutamine => Ammonia. L-Glutamine + H2O <=> L-Glutamate + Ammonia (R00256, EC 6.3.5.5). Catalysed by carbamoyl-phosphate synthase large subunit: carB; carbamoyl-phosphate synthase small subunit: carA.
2-Oxoglutarate => L-Glutamate. L-Aspartate + 2-Oxoglutarate <=> Oxaloacetate + L-Glutamate (R00355, EC 2.6.1.1). Catalysed by aspartate aminotransferase: CLPA_c20210; aspartate aminotransferase: CLPA_c29510.

Name of this pathway: Arginine biosynthesis - Clostridium pasteurianum DSM 525 = ATCC 6013
KEGG pathway cpat00220
Class: Metabolism > Amino acid metabolism

Modules complete in this genome:
Ornithine biosynthesis, glutamate => ornithine (M00028)
Arginine biosynthesis, ornithine => arginine (M00844)
